Folate biosynthesis in Oscillibacter sp. CAG:241 & CIM:MAG 164 1 (metagenomic species pangenome msp_0352)
Subsystem of Gut microbiome atlas model msp_0352, a genome-scale metabolic model of Oscillibacter sp. CAG:241 & CIM:MAG 164 1 (metagenomic species pangenome msp_0352). It holds 5 reactions.
The model file names no subsystems; reactions are grouped by the subsystem or pathway that their identifiers have in BiGG, VMH, KEGG or MetaCyc, so a group may be only a fragment of its pathway.

1. Tetrahydrofolate:L-glutamate gamma-ligase (ADP-forming), EC 6.3.2.17
   ATP + L-Glutamate + Tetrahydrofolate -> ADP + Phosphate + H+ + THF-L-glutamate  (cytosol)

2. 2-Amino-4-hydroxy-6-hydroxymethyl-7,8-dihydropteridine:4-, EC 2.5.1.15
   ABEE + 6-hydroxymethyl dihydropterin -> H2O + Dihydropteroate  (cytosol)

3. 7,8-dihydropteroate:L-glutamate ligase (ADP-forming), EC 6.3.2.12, 6.3.2.17
   ATP + L-Glutamate + Dihydropteroate -> ADP + Phosphate + H+ + Dihydrofolate  (cytosol)

4. 2-Amino-4-hydroxy-6-hydroxymethyl-7,8-dihydropteridine-, EC 2.5.1.15
   ABEE + 2-Amino-4-hydroxy-6-hydroxymethyl-7-8-dihydropteridinediphosphate -> PPi + Dihydropteroate  (cytosol)

5. 2-Amino-4-hydroxy-6-(erythro-1,2,3-trihydroxypropyl), EC 3.1.3.1
   3 H2O + 7,8-Dihydroneopterin 3'-triphosphate -> 3 Phosphate + 3 H+ + Dihydroneopterin  (cytosol)